Cornified envelope formation - Prevotella multiformis
KEGG pathway pmuf04382
Organism: Prevotella multiformis (Prokaryotes > Bacteria > Bacteroidota > Prevotella)
Projected from a reference pathway through KEGG orthologs, so not all of it need apply to this organism.
Only part of this genome's gene assignments is listed here.
Class: Organismal Systems > Development and regeneration

## Genes
J4864_08820: C1 family peptidase [K01372; EC 3.4.22.40]
hutH (J4864_07655): histidine ammonia-lyase [K01745; EC 4.3.1.3]
